Organism: Chlorobium limicola, genome GCF_000020465.1 (Chlorobiota); 3 of 4 orthologous groups of one pathway present.

- SerA, Phosphoglycerate dehydrogenase (COG0111; EC 1.1.1.95): CLIM_RS04860 (WP_012465922.1, 526 aa), CLIM_RS09495 (WP_012466797.1, 269 aa), CLIM_RS09530 (WP_012466801.1, 305 aa)
- SerB, Phosphoserine phosphatase (COG0560; EC 3.1.3.3): CLIM_RS01150 (WP_012465196.1, 405 aa)
- GlyA, Glycine/serine hydroxymethyltransferase (COG0112; EC 2.1.2.1): CLIM_RS09880 (WP_041466021.1, 440 aa)
Not found in this genome: SerC (COG1932)

Pathway or system: Serine biosynthesis.
